Lipoprotein biosynthesis (diacylglyceryl transfer) in Roseovarius nanhaiticus

Class: Protein modification. Proteins placed by automatic annotation (unreviewed entries).

Member: phosphatidylglycerol--prolipoprotein diacylglyceryl transferase (EC 2.5.1.145). Genes: lgt (SAMN05421666_2606, A0A1N7H7G6)
  L-cysteinyl-[prolipoprotein] + a 1,2-diacyl-sn-glycero-3-phospho-(1'-sn-glycerol) = an S-1,2-diacyl-sn-glyceryl-L-cysteinyl-[prolipoprotein] + sn-glycerol 1-phosphate + H(+) [RHEA:56712]
